Clusters of the STRING functional association network
Organism: Carnobacterium divergens

Phosphotransferase system, beta-glucoside-specific IIABC component: SBO17197.1, SBO17213.1, bglF, bglP, SBO18455.1
Starch and sucrose metabolism, and RNA polymerase sigma factor 54 interaction domain: SBO16087.1, licB, licA, SBO16090.1, rpoN, levR, gmuD, bglC, SBO16907.1, licC, licB-2, licA-2, SBO16911.1, licB-3, licA-3, pts7C, licC-2, bglA, celB, gmuC, SBO17957.1, bglA-3
Mixed, incl. Phosphotransferase system, EIIC component, type 3, and PTS system, Lactose/Cellobiose specific IIA subunit: licB, licA, SBO16090.1, gmuD, bglC, licC, licB-2, licA-2, SBO16911.1, licB-3, licA-3, pts7C, licC-2, bglA, celB, gmuC
Phosphotransferase system, EIIC component, type 3, and PTS system, Lactose/Cellobiose specific IIA subunit: licB, licA, SBO16090.1, licC, licB-2, licA-2, SBO16911.1, pts7C, licC-2, celB
Phosphotransferase system, EIIC component, type 3, and PTS system, Lactose/Cellobiose specific IIA subunit: licC, licB-2, licA-2, SBO16911.1, pts7C
Phosphotransferase system, EIIC component, type 3, and Phosphotransferase system, lactose/cellobiose-type IIA subunit: licB, licA, SBO16090.1, licC-2, celB
Mixed, incl. Fructose and mannose metabolism, and PTS system sorbose-specific iic component: SBO16436.1, idnO, kduI, SBO16439.1, kdgA, SBO16441.1, SBO16442.1, SBO16443.1, gmuE, gmuF, manX, manX-2, levF, levG, SBO17345.1
Mixed, incl. PTS system sorbose-specific iic component, and PTS system mannose/sorbose specific IIA subunit: idnO, kduI, SBO16439.1, kdgA, SBO16441.1, SBO16442.1, SBO16443.1
Fructose and mannose metabolism: gmuE, gmuF, manX, manX-2, levF, levG
Mixed, incl. RF-1 domain, and Protein alkylation: SBO16804.1, murE, SBO16806.1, prfA, prmC, tsaC
Mixed, incl. PTS EIIA type-2 domain, and PTS system sugar-specific permease component: SBO16329.1, SBO16330.1, sgaT, ulaG, ulaA, ulaB, ulaC, ulaD, sgbU, araD, SBO17547.1
Mixed, incl. Xylose isomerase-like superfamily, and Orotidine 5-phosphate decarboxylase domain: ulaA, ulaB, ulaC, ulaD, sgbU, araD
Mixed, incl. UbiC transcription regulator-associated, and N-acetylglucosamine metabolic process: treR, nagA, nagB, ubiC, gmuR, SBO16444.1, SBO16498.1, SBO16593.1, murQ, ybbF, SBO16799.1, SBO17010.1, ubiC-2, SBO17375.1, SBO17730.1, rpiR, SBO18227.1
UbiC transcription regulator-associated, and N-acetylglucosamine metabolic process: treR, nagA, nagB, ubiC, gmuR, SBO16444.1, SBO16498.1, SBO17010.1, ubiC-2, SBO17375.1, SBO17730.1, SBO18227.1
UbiC transcription regulator-associated, and GntR, C-terminal: treR, SBO16444.1, SBO16498.1, SBO17010.1, ubiC-2, SBO17375.1
N-acetylglucosamine metabolic process: nagA, nagB, ubiC, SBO17730.1, SBO18227.1
SIS domain, and Beta-lactamase: SBO16593.1, murQ, ybbF, SBO16799.1, rpiR
Mixed, incl. Periplasmic binding protein-like I, and Carbohydrate binding: SBO16284.1, SBO16445.1, ugl, SBO16447.1, SBO16448.1, galM, galK, galE-2, galT, galR, SBO16454.1, SBO16455.1, SBO16456.1, SBO16457.1, SBO16715.1, ytcP, SBO16717.1, mdxR, mdxL, mdxD, mdxE, mdxF, mdxG, SBO16964.1, mdxL-2, SBO17165.1, mdlA, yknV, ypdA, ytcP-2, ypcG, SBO17203.1, SBO17204.1, SBO17205.1, rliB, SBO17208.1, mngB, ypdD, SBO17263.1, rbsB, rbsC, rbsA, rbsD, rbsK, rbsR, SBO17822.1, ccpB, ccpA, pepQ, SBO18522.1, dexB, scrR, SBO18576.1, SBO18577.1, SBO18578.1, mdxM, mdxK, SBO18583.1, msmX
Mixed, incl. Periplasmic binding protein-like I, and Carbohydrate binding: SBO16284.1, SBO16715.1, ytcP, SBO16717.1, mdxR, mdxL, mdxD, mdxE, mdxF, mdxG, SBO16964.1, mdxL-2, SBO17165.1, mdlA, yknV, ypdA, ytcP-2, ypcG, SBO17203.1, SBO17204.1, SBO17205.1, rliB, SBO17208.1, mngB, ypdD, SBO17263.1, rbsB, rbsC, rbsA, rbsD, rbsK, rbsR, SBO17822.1, ccpB, ccpA, pepQ, SBO18522.1, dexB, scrR, SBO18576.1, SBO18577.1, SBO18578.1, mdxM, mdxK, SBO18583.1, msmX
Mixed, incl. MetI-like superfamily, and Carbohydrate binding: SBO16284.1, SBO16715.1, ytcP, SBO16717.1, mdxL, mdxD, mdxE, mdxF, mdxG, SBO16964.1, mdxL-2, SBO17165.1, mdlA, yknV, ypdA, ytcP-2, ypcG, SBO17203.1, SBO17204.1, SBO17205.1, SBO17208.1, mngB, ypdD, SBO17263.1, SBO18576.1, SBO18577.1, SBO18578.1, mdxM, mdxK, SBO18583.1, msmX
Mixed, incl. Six-hairpin glycosidase superfamily, and MetI-like superfamily: SBO16715.1, ytcP, SBO16717.1, ypdA, ytcP-2, ypcG, SBO17203.1, SBO17204.1, SBO17205.1, SBO17208.1, mngB, ypdD, SBO17263.1
MetI-like superfamily, and Bacterial extracellular solute-binding protein: SBO16715.1, ytcP, SBO16717.1, ypdA, ytcP-2, ypcG
Mixed, incl. Alpha-amylase domain, and ABC-type maltose transporter activity: mdxL, mdxD, mdxE, mdxF, mdxG, SBO16964.1, mdxL-2, SBO18576.1, SBO18577.1, SBO18578.1, mdxM, mdxK, SBO18583.1, msmX
ABC-type maltose transporter activity, and Molybdate/tungstate binding, C-terminal: mdxE, mdxF, mdxG, SBO16964.1, msmX
Chaperone, and Cellular detoxification: groEL, groES, trxB, clpP, gpo, ctsR, clpC, SBO16283.1, gor, yumC, yuiD, CDIV41_320243, clpB, pfpI, dnaJ, dnaK, grpE, hrcA, clpX, clpE, ytpP, tpx, trxA, ftsH, SBO18610.1, ahpC
Galactose mutarotase-like domain superfamily, and Phosphoglycolate phosphatase-like, domain 2: SBO18576.1, SBO18577.1, SBO18578.1, mdxM, mdxK
Periplasmic binding protein-like I, and D-ribose metabolic process: mdxR, rliB, rbsB, rbsC, rbsA, rbsD, rbsK, rbsR, SBO17822.1, ccpB, ccpA, pepQ
D-ribose metabolic process, and Monosaccharide transmembrane transport: rbsB, rbsC, rbsA, rbsD, rbsK
Chaperone, and ATP-dependent peptidase activity: groEL, groES, clpP, CDIV41_320243, clpB, dnaJ, dnaK, grpE, hrcA, clpX, clpE, ftsH
LacI-type HTH domain, and Creatinase, N-terminal: mdxR, rliB, ccpB, ccpA, pepQ
Mixed, incl. Galactose metabolic process, and Galactose-binding-like domain superfamily: SBO16445.1, ugl, SBO16447.1, SBO16448.1, galM, galK, galE-2, galT, galR, SBO16454.1, SBO16455.1, SBO16456.1, SBO16457.1
Galactose metabolic process, and Aldose 1-epimerase: galM, galK, galE-2, galT, galR
Protein folding chaperone, and Stress response: groEL, groES, dnaJ, dnaK, grpE, hrcA
Mostly uncharacterized, incl. selenocysteinyl-tRNA(Sec) biosynthetic process, and 6-phospho-N-acetylmuramidase: SBO17217.1, SBO17218.1, SBO17219.1, SBO17220.1, SBO17221.1, SBO17222.1, SBO17224.1, SBO17225.1, SBO17226.1, selA, SBO17228.1, SBO17229.1
Mixed, incl. selenocysteinyl-tRNA(Sec) biosynthetic process, and Amidohydrolase 3: SBO17217.1, SBO17219.1, SBO17221.1, SBO17222.1, SBO17226.1, selA, SBO17228.1
Mostly uncharacterized, incl. Regulation of cell killing, and Type II secretion system protein GspF domain: SBO16710.1, yfmO, SBO16712.1, SBO16713.1, SBO16714.1, SBO16718.1, SBO16719.1, SBO16720.1, SBO16721.1, SBO16722.1, SBO16723.1, SBO16724.1, SBO16725.1, SBO16726.1, SBO16727.1, SBO16728.1, SBO16729.1, SBO16730.1, SBO16731.1, SBO16732.1, SBO16733.1, SBO16734.1, SBO16735.1, SBO16736.1
Mixed, incl. Regulation of cell killing, and Type II secretion system protein GspF domain: SBO16722.1, SBO16723.1, SBO16724.1, SBO16725.1, SBO16726.1, SBO16727.1, SBO16728.1, SBO16729.1, SBO16730.1, SBO16731.1, SBO16732.1, SBO16733.1, SBO16734.1, SBO16735.1, SBO16736.1
Type II secretion system protein GspF domain, and Pilus organization: SBO16722.1, SBO16723.1, SBO16724.1, SBO16725.1, SBO16735.1
Mixed, incl. Regulation of cell killing, and Domain of unknown function DUF4352: SBO16730.1, SBO16731.1, SBO16732.1, SBO16733.1, SBO16734.1, SBO16736.1
Mixed, incl. Protein of unknown function DUF624, and Penicillin and cephalosporin biosynthesis: SBO16713.1, SBO16714.1, SBO16718.1, SBO16719.1, SBO16720.1, SBO16721.1
